Organism: Salicibibacter cibarius. Proteins placed by automatic annotation (unreviewed entries).

Sub-pathway: N(2)-acetyl-L-ornithine from L-glutamate
Step 1 of 4: amino-acid N-acetyltransferase (EC 2.3.1.1); glutamate N-acetyltransferase (EC 2.3.1.35). Genes: argJ (HUG15_16355, A0A7T6Z4Z7)
  L-glutamate + acetyl-CoA = N-acetyl-L-glutamate + CoA + H(+) [RHEA:24292]
  N(2)-acetyl-L-ornithine + L-glutamate = N-acetyl-L-glutamate + L-ornithine [RHEA:15349]
Step 2 of 4: acetylglutamate kinase (EC 2.7.2.8). Genes: argB (HUG15_16350, A0A7T6Z4Y1)
  N-acetyl-L-glutamate + ATP = N-acetyl-L-glutamyl 5-phosphate + ADP [RHEA:14629]
Step 3 of 4: N-acetyl-gamma-glutamyl-phosphate reductase (EC 1.2.1.38). Genes: argC (HUG15_16360, A0A7T6Z5Y2)
  N-acetyl-L-glutamate 5-semialdehyde + phosphate + NADP(+) = N-acetyl-L-glutamyl 5-phosphate + NADPH + H(+) [RHEA:21588]
Step 4 of 4: acetylornithine transaminase (EC 2.6.1.11). Genes: argD (HUG15_16345, A0A7T6Z552)
  N(2)-acetyl-L-ornithine + 2-oxoglutarate = N-acetyl-L-glutamate 5-semialdehyde + L-glutamate [RHEA:18049]

Sub-pathway: carbamoyl phosphate from bicarbonate
Step 1 of 1: carbamoyl-phosphate synthase (glutamine-hydrolyzing) (EC 6.3.5.5). Genes: carA (HUG15_16340, A0A7T6Z542)
  hydrogencarbonate + L-glutamine + 2 ATP + H2O = carbamoyl phosphate + L-glutamate + 2 ADP + phosphate + 2 H(+) [RHEA:18633]
  L-glutamine + H2O = L-glutamate + NH4(+) [RHEA:15889]
Step 1 of 1: carbamoyl-phosphate synthase (glutamine-hydrolyzing) (EC 6.3.5.5); carbamoyl-phosphate synthase (ammonia) (EC 6.3.4.16). Genes: carB (HUG15_16335, A0A7T6Z547), carB (HUG15_14825, A0A7T7CCB8)
  hydrogencarbonate + L-glutamine + 2 ATP + H2O = carbamoyl phosphate + L-glutamate + 2 ADP + phosphate + 2 H(+) [RHEA:18633]
  hydrogencarbonate + NH4(+) + 2 ATP = carbamoyl phosphate + 2 ADP + phosphate + 2 H(+) [RHEA:18029]

Sub-pathway: L-arginine from L-ornithine and carbamoyl phosphate
Step 2 of 3: argininosuccinate synthase (EC 6.3.4.5). Genes: argG (HUG15_18180, A0A7T7CCU8)
  L-citrulline + L-aspartate + ATP = 2-(N(omega)-L-arginino)succinate + AMP + diphosphate + H(+) [RHEA:10932]
Step 3 of 3: argininosuccinate lyase (EC 4.3.2.1). Genes: argH (HUG15_18175, A0A7T7CCT9)
  2-(N(omega)-L-arginino)succinate = fumarate + L-arginine [RHEA:24020]

Not placed at a step:
Other members. Genes: argR (HUG15_10400, A0A7T6Z2S0)

Pathway: L-arginine biosynthesis (amino-acid biosynthesis) in Salicibibacter cibarius.
